Photosynthesis > photophosphorylation > photosystem I > assembly and maintenance
Ostreococcus lucimarinus, MapMan bin assignment (Mercator4 X4, Ensembl Plants 39)

Identifier: 1.1.4.3
Parent bin: Photosynthesis > photophosphorylation > photosystem I
Child terms with annotated genes: Photosynthesis > photophosphorylation > photosystem I > assembly and maintenance > HCF101 protein (1); Photosynthesis > photophosphorylation > photosystem I > assembly and maintenance > PPD1 protein (1); Photosynthesis > photophosphorylation > photosystem I > assembly and maintenance > VIPP protein (1); Photosynthesis > photophosphorylation > photosystem I > assembly and maintenance > PYG7 protein (1); Photosynthesis > photophosphorylation > photosystem I > assembly and maintenance > Y3IP1 protein (1); Photosynthesis > photophosphorylation > photosystem I > assembly and maintenance > PSA2 protein (1)

Photosynthesis > photophosphorylation > photosystem I > assembly and maintenance > HCF101 protein (1):
- OSTLU_37610 (predicted protein)

Photosynthesis > photophosphorylation > photosystem I > assembly and maintenance > PPD1 protein (1):
- PSBP4 (lumenal PsbP-like protein)

Photosynthesis > photophosphorylation > photosystem I > assembly and maintenance > VIPP protein (1):
- OSTLU_5914 (hypothetical protein)

Photosynthesis > photophosphorylation > photosystem I > assembly and maintenance > PYG7 protein (1):
OSTLU_6274

Photosynthesis > photophosphorylation > photosystem I > assembly and maintenance > Y3IP1 protein (1):
- OSTLU_31170 (hypothetical protein)

Photosynthesis > photophosphorylation > photosystem I > assembly and maintenance > PSA2 protein (1):
OSTLU_94776
